Organism: Camelimonas lactis. Proteins placed by automatic annotation (unreviewed entries).

Other members. Genes: acpP (EV666_102284, A0A4R2GXS5)

Pathway: KDO(2)-lipid A biosynthesis (glycolipid biosynthesis) in Camelimonas lactis.
